# Predicted complex DIAPH3-INIP-INTS3-INTS6L and others
Organism: Homo sapiens
Complex Portal accession: CPX-15595

Components:
- INTS6L (Integrator complex subunit 6-like, UniProt Q5JSJ4)
- INTS3 (Integrator complex subunit 3, UniProt Q68E01)
- NABP1 (SOSS complex subunit B2, UniProt Q96AH0)
- USP28 (Ubiquitin carboxyl-terminal hydrolase 28, UniProt Q96RU2)
- NABP2 (SOSS complex subunit B1, UniProt Q9BQ15)
- INIP (SOSS complex subunit C, UniProt Q9NRY2)
- DIAPH3 (Protein diaphanous homolog 3, UniProt Q9NSV4)
- TXLNG (Gamma-taxilin, UniProt Q9NUQ3)

hu.MAP: huMAP3_13648.1
Evidence: machine learning method evidence used in automatic assertion (ECO:0008004)